CDP-diacylglycerol biosynthesis in Staphylococcus argenteus

Class: Phospholipid metabolism. Proteins placed by automatic annotation (unreviewed entries).

Sub-pathway: CDP-diacylglycerol from sn-glycerol 3-phosphate
Step 3 of 3: phosphatidate cytidylyltransferase (EC 2.7.7.41). Genes: cdsA (BN1326_60375, A0A7U7JUF7)
  a 1,2-diacyl-sn-glycero-3-phosphate + CTP + H(+) = a CDP-1,2-diacyl-sn-glycerol + diphosphate [RHEA:16229]
